Beta-alanine biosynthesis II

Organism: Cajanus cajan
Source: Plant Reactome R-CCA-1119445; GO: obsolete beta-alanine biosynthetic process via 3-hydroxypropionate (GO:0033395)

Inferred computationally, by protein orthology, from the curated rice pathway; names of forms and residue numbers follow that pathway's proteins.

Part of: Amino acid biosynthesis

Steps (the source gives no order; links and order are inferred where one step's product is used by another):

Step 1. FAD+propionyl-CoA->FADH2+Aacrylyl-CoA
Reaction: FAD + PROP-CoA -> FADH2 + acryloyl-CoA
Location: mitochondrial matrix
Catalysed by: acyl-CoA dehydrogenase, oxidoreductase activity, acting on the CH-CH group of donors (EC 1.3)
Where:
  PROP-CoA = propionyl-CoA(4-)
  acyl-CoA dehydrogenase = any of C.cajan_32077, Homologues of glutaryl-CoA dehydrogenase (LOC_OS01G06600.1)
  Homologues of glutaryl-CoA dehydrogenase (LOC_OS01G06600.1) = any of C.cajan_29213, C.cajan_31120
Followed by: step 2

Step 2. acrylyl-CoA+H2O->3-hydroxypropionyl-CoA
Reaction: acryloyl-CoA + H2O -> 3-hydroxypropionyl-CoA
Location: mitochondrial matrix
Catalysed by: C.cajan_12893, enoyl-CoA hydratase activity (EC 4.2.1.17)
Where:
  3-hydroxypropionyl-CoA = 3-hydroxypropanoyl-CoA

Genes (4): C.cajan_12893, C.cajan_29213, C.cajan_31120, C.cajan_32077